# Tyrosine metabolism - Endosymbiont of unidentified scaly snail isolate Monju
KEGG pathway enm00350
Organism: Endosymbiont of unidentified scaly snail isolate Monju (Prokaryotes > Bacteria > other Gammaproteobacteria > unclassified Gammaproteobacteria)
Genes are placed on KEGG's reference pathway by orthology. The organism may not use every step.
Class: Metabolism > Amino acid metabolism

[Reactions]
* L-Tyrosine <=> 3-(4-Hydroxyphenyl)pyruvate. L-Tyrosine + 2-Oxoglutarate <=> 3-(4-Hydroxyphenyl)pyruvate + L-Glutamate (R00734, EC 2.6.1.1, 2.6.1.9). Catalysed by aspartate aminotransferase: aspB (EBS_1135); histidinol-phosphate aminotransferase: EBS_1052, EBS_2188.
* 3-(4-Hydroxyphenyl)pyruvate <=> 2-Hydroxy-3-(4-hydroxyphenyl)propenoate (R03342, EC 5.3.2.1). Catalysed by phenylpyruvate tautomerase: EBS_0375.
